Organism: Populus trichocarpa
Source: MapMan bin assignment (PLAZA 5.0)

Genes assigned to this bin (4):
LOC112325676 LOC18104326 LOC7476296 LOC7487207

MapMan bin: Redox homeostasis > thiol-based redox regulation > peroxiredoxin activities > type-2 peroxiredoxin (PrxII)
Identifier: 10.4.2.4
Parent bin: Redox homeostasis > thiol-based redox regulation > peroxiredoxin activities
